GPR39
Organism: Callithrix jacchus

Ligands in cell-cell communication lists:
GHRL: listed by ConnectomeDB2025; inferred from the human pair; PMID 16284174
GPNMB: listed by ConnectomeDB2025; inferred from the human pair; PMID 39455836